Organism: Amycolatopsis lurida NRRL 2430. Proteins placed by automatic annotation (unreviewed entries).

Sub-pathway: L-homoserine from L-aspartate
Step 1 of 3: aspartate kinase (EC 2.7.2.4). Genes: BB31_28945 (A0A2P2FLV9), BB31_23150 (A0A2P2FQB5)
  L-aspartate + ATP = 4-phospho-L-aspartate + ADP [RHEA:23776]
Step 2 of 3: aspartate-semialdehyde dehydrogenase (EC 1.2.1.11). Genes: asd (BB31_23155, A0A2P2FQB7)
  L-aspartate 4-semialdehyde + phosphate + NADP(+) = 4-phospho-L-aspartate + NADPH + H(+) [RHEA:24284]
Step 3 of 3: homoserine dehydrogenase (EC 1.1.1.3). Genes: BB31_10565 (A0A2P2FX47)
  L-homoserine + NAD(+) = L-aspartate 4-semialdehyde + NADH + H(+) [RHEA:15757]
  L-homoserine + NADP(+) = L-aspartate 4-semialdehyde + NADPH + H(+) [RHEA:15761]

Sub-pathway: L-methionine from L-homocysteine (MetE route)
Step 1 of 1: 5-methyltetrahydropteroyltriglutamate--homocysteine S-methyltransferase (EC 2.1.1.14). Genes: metE (BB31_16985, A0A2P2FU30)
  5-methyltetrahydropteroyltri-L-glutamate + L-homocysteine = tetrahydropteroyltri-L-glutamate + L-methionine [RHEA:21196]

Sub-pathway: L-methionine from L-homocysteine (MetH route)
Step 1 of 1: methionine synthase (EC 2.1.1.13). Genes: metH (BB31_14965, A0A2P2FUT4)
  (6S)-5-methyl-5,6,7,8-tetrahydrofolate + L-homocysteine = (6S)-5,6,7,8-tetrahydrofolate + L-methionine [RHEA:11172]

Sub-pathway: O-acetyl-L-homoserine from L-homoserine
Step 1 of 1: homoserine O-acetyltransferase (EC 2.3.1.31). Genes: metXA (BB31_11175, A0A2P2FXI6)
  L-homoserine + acetyl-CoA = O-acetyl-L-homoserine + CoA [RHEA:13701]

Pathway: L-methionine biosynthesis via de novo pathway (amino-acid biosynthesis) in Amycolatopsis lurida NRRL 2430.
